Organism: Gulosibacter chungangensis. Proteins placed by automatic annotation (unreviewed entries).

Member: molybdopterin molybdotransferase (EC 2.10.1.1). Genes: F8O05_00565 (A0A7J5BGB8)
  adenylyl-molybdopterin + molybdate = Mo-molybdopterin + AMP + H(+) [RHEA:35047]
Member: GTP 3',8-cyclase (EC 4.1.99.22). Genes: moaA (F8O05_00600, A0A7J5BEX8)
  GTP + AH2 + S-adenosyl-L-methionine = (8S)-3',8-cyclo-7,8-dihydroguanosine 5'-triphosphate + 5'-deoxyadenosine + L-methionine + A + H(+) [RHEA:49576]
Member: cyclic pyranopterin monophosphate synthase (EC 4.6.1.17). Genes: moaC (F8O05_00570, A0A7J5BFD5)
  (8S)-3',8-cyclo-7,8-dihydroguanosine 5'-triphosphate = cyclic pyranopterin phosphate + diphosphate [RHEA:49580]

Pathway: molybdopterin biosynthesis (cofactor biosynthesis) in Gulosibacter chungangensis.
